Cholesterol metabolism in Klebsiella oxytoca CHS143
Subsystem of AGORA2 Klebsiella oxytoca CHS143, a genome-scale metabolic model of Klebsiella oxytoca CHS143, version 2.01. It holds 4 reactions and 3 genes.
Reactions are grouped by the subsystem they have in other AGORA2 strains.

- Dimethylallyl diphosphate + Isopentenyl diphosphate → Geranyl diphosphate + Diphosphate in the cytoplasm. Dimethylallyltranstransferase (EC 2.5.1.1), encoded by Klebsiella_oxytoca_CHS143__.RAST.CDS.1584 and unknown gene and Klebsiella_oxytoca_CHS143__.RAST.CDS.5686 and unknown gene.
- Geranyl diphosphate + Isopentenyl diphosphate → Farnesyl diphosphate + Diphosphate in the cytoplasm. Geranyltranstransferase (EC 2.5.1.10), encoded by Klebsiella_oxytoca_CHS143__.RAST.CDS.1584 and unknown gene and Klebsiella_oxytoca_CHS143__.RAST.CDS.5686 and unknown gene.
- Farnesyl diphosphate + Isopentenyl diphosphate → 2-trans,6-trans,10-trans-geranylgeranyl diphosphate(3-) + Diphosphate in the cytoplasm. Farnesyltranstransferase (EC 2.5.1.29), encoded by Klebsiella_oxytoca_CHS143__.RAST.CDS.5686.
- Farnesyl diphosphate + Isopentenyl diphosphate → Diphosphate + trans,trans,cis-Geranylgeranyl diphosphate in the cytoplasm. Farnesyltranstransferase (Trans, Trans, Cis-Geranylgeranyl Diphosphate-Generating) (EC 2.5.1.-), encoded by Klebsiella_oxytoca_CHS143__.RAST.CDS.1352.

Genes: Klebsiella_oxytoca_CHS143__.RAST.CDS.1584, Klebsiella_oxytoca_CHS143__.RAST.CDS.5686, Klebsiella_oxytoca_CHS143__.RAST.CDS.1352